Murein Biosynthesis in Salinarimonas rosea DSM 21201
Subsystem of EMBL GEMs Salinarimonas rosea DSM 21201, a genome-scale metabolic model of Salinarimonas rosea DSM 21201. It holds 11 reactions and 10 genes.
The model file names no subsystems; reactions are grouped by the subsystem or pathway that their identifiers have in BiGG, VMH, KEGG or MetaCyc, so a group may be only a fragment of its pathway.

1. Murein D,D-carboxypeptidase (murein5p3p) (periplasm), EC 3.4.16.4
   H2O + Two linked disacharide pentapeptide and tripeptide murein units (uncrosslinked, middle of chain) -> D-Alanine + Two linked disacharide tetrapeptide and tripeptide murein units (uncrosslinked, middle of chain)  (periplasm)
   Genes: WP_052341871.1 or WP_084327571.1 or WP_084327730.1

2. Murein polymerizing transglycosylase
   2 Undecaprenyl-diphospho-N-acetylmuramoyl-(N-acetylglucosamine)-L-ala-D-glu-meso-2,6-diaminopimeloyl-D-ala-D-ala [cytosol] -> 2 H+ [cytosol] + 2 Undecaprenyl diphosphate [cytosol] + Two linked disacharide pentapeptide murein units (uncrosslinked, middle of chain) [periplasm]
   Genes: WP_029030359.1 or WP_029031178.1 or WP_043538787.1 or WP_084327376.1 or WP_084327758.1 or (WP_029030359.1 and WP_029031601.1) or (WP_029031178.1 and WP_029031601.1)

3. Murein crosslinking transpeptidase 1A:(A2pm->D-ala) (periplasm)
   Two linked disacharide pentapeptide murein units (uncrosslinked, middle of chain) -> D-Alanine + Two disacharide linked murein units, pentapeptide crosslinked tetrapeptide (A2pm->D-ala) (middle of chain)  (periplasm)
   Genes: WP_029030359.1 or WP_084327376.1

4. Murein D,D-carboxypeptidase (murein5px4p) (periplasm), EC 3.4.16.4
   H2O + Two disacharide linked murein units, pentapeptide crosslinked tetrapeptide (A2pm->D-ala) (middle of chain) -> D-Alanine + Two disacharide linked murein units, tetrapeptide corsslinked tetrapeptide (A2pm->D-ala) (middle of chain)  (periplasm)
   Genes: WP_052341871.1 or WP_084327571.1 or WP_084327730.1

5. Murein crosslinking transpeptidase 1B:(A2pm->A2pm) (periplasm)
   Two linked disacharide pentapeptide murein units (uncrosslinked, middle of chain) -> D-Alanyl-D-alanine + Two disacharide linked murein units, pentapeptide corsslinked tripeptide (A2pm->A2pm) (middle of chain)  (periplasm)
   Genes: WP_029030359.1 or WP_084327376.1

6. Murein L,D-carboxypeptidase (murein5px3p) (periplasm), EC 3.4.17.13
   H2O + Two disacharide linked murein units, pentapeptide corsslinked tripeptide (A2pm->A2pm) (middle of chain) -> D-Alanyl-D-alanine + Two disacharide linked murein units, tripeptide crosslinked tripeptide (A2pm->A2pm) (middle of chain)  (periplasm)

7. Murein D,D-carboxypeptidase (murein5p5p) (periplasm), EC 3.4.16.4
   H2O + Two linked disacharide pentapeptide murein units (uncrosslinked, middle of chain) -> D-Alanine + Two linked disacharide pentapeptide and tetrapeptide murein units (uncrosslinked, middle of chain)  (periplasm)
   Genes: WP_052341871.1 or WP_084327571.1 or WP_084327730.1

8. Murein D,D-carboxypeptidase (murein5p4p) (periplasm), EC 3.4.16.4
   H2O + Two linked disacharide pentapeptide and tetrapeptide murein units (uncrosslinked, middle of chain) -> D-Alanine + Two linked disacharide tetrapeptide murein units (uncrosslinked, middle of chain)  (periplasm)
   Genes: WP_052341871.1 or WP_084327571.1 or WP_084327730.1

9. Murein polymerizing transglycosylase 2 (three linked units)
   Undecaprenyl-diphospho-N-acetylmuramoyl-(N-acetylglucosamine)-L-ala-D-glu-meso-2,6-diaminopimeloyl-D-ala-D-ala [cytosol] + Two linked disacharide pentapeptide murein units (uncrosslinked, middle of chain) [periplasm] -> H+ [cytosol] + Undecaprenyl diphosphate [cytosol] + Three linked disacharide pentapeptide murein units (uncrosslinked, middle of chain) [periplasm]
   Genes: WP_029030359.1 or WP_029031178.1 or WP_084327376.1 or WP_084327664.1 or (WP_029030359.1 and WP_029031601.1) or (WP_029031178.1 and WP_029031601.1)

10. Murein crosslinking transpeptidase 1A:(A2pm->D-ala) (periplasm)
   Three linked disacharide pentapeptide murein units (uncrosslinked, middle of chain) -> 2 D-Alanine + Three disacharide linked murein units (pentapeptide crosslinked tetrapeptide (A2pm->D-ala) tetrapeptide corsslinked tetrapeptide (A2pm->D-ala)) (middle of chain)  (periplasm)
   Genes: WP_029030359.1 or WP_084327376.1

11. Murein D,D-carboxypeptidase (murein5px4px4p) (periplasm), EC 3.4.16.4
   H2O + Three disacharide linked murein units (pentapeptide crosslinked tetrapeptide (A2pm->D-ala) tetrapeptide corsslinked tetrapeptide (A2pm->D-ala)) (middle of chain) -> D-Alanine + Three disacharide linked murein units (tetrapeptide crosslinked tetrapeptide (A2pm->D-ala) & tetrapeptide corsslinked tetrapeptide (A2pm->D-ala)) (middle of chain)  (periplasm)
   Genes: WP_052341871.1 or WP_084327571.1 or WP_084327730.1